Organism: Corchorus olitorius

Inferred computationally, by protein orthology, from the curated rice pathway; names of forms and residue numbers follow that pathway's proteins.

Steps, following the curated links (steps without a link are placed after those that make their inputs):

Step 1. 4,4-dimethyl-5alpha-cholesta-8,24-dien-3-beta-ol+NAD(P)H+O2->4alpha-hydroxymethyl-4beta-methyl-5alpha-cholesta-8,24-dien-3beta-ol+NAD(P)++H2O
Inputs: 4,4-dimethyl-5alpha-cholesta-8,24-dien-3-beta-ol + NAD(P)H + O2
Outputs: 4alpha-hydroxymethyl-4beta-methyl-5alpha-cholesta-8,24-dien-3beta-ol + NAD(P)+ + H2O
Compartment: cytosol
Where:
  NAD(P)H = any of NADH, NADPH
  NAD(P)+ = any of NAD+, NADP+
Followed by: step 2

Step 2. 4alpha-hydroxymethyl-4beta-methyl-5alpha-cholesta-8,24-dien-3beta-ol+NAD(P)H+O2->4alpha-formyl-4beta-methyl-5alpha-cholesta-8,24-dien-3beta-ol+NAD(P)++H2O
Inputs: 4alpha-hydroxymethyl-4beta-methyl-5alpha-cholesta-8,24-dien-3beta-ol + O2 + NAD(P)H
Outputs: 4alpha-formyl-4beta-methyl-5alpha-cholesta-8,24-dien-3beta-ol + NAD(P)+ + 2 H2O
Compartment: cytosol
Followed by: step 3

Step 3. 4alpha-formyl-4beta-methyl-5alpha-cholesta-8,24-dien-3beta-ol+NAD(P)H+O2->4alpha-carboxy-4beta-methyl-5alpha-cholesta-8,24-dien-3beta-ol+NAD(P)++H2O
Inputs: 4alpha-formyl-4beta-methyl-5alpha-cholesta-8,24-dien-3beta-ol + NAD(P)H + O2
Outputs: 4alpha-carboxy-4beta-methyl-5alpha-cholesta-8,24-dien-3beta-ol + NAD(P)+ + H2O
Compartment: cytosol
Catalyst: A0A1R3J8H5, C-4 methylsterol oxidase activity (EC 1.14.18.9)

Step 4. 4-alpha-methyl zymosterol+NAD(P)H+O2->4alpha-hydroxymethyl-5alpha-cholesta-8,24-dien-3beta-ol+NAD(P)++H2O
Inputs: 4-alpha-methyl zymosterol + NAD(P)H + O2
Outputs: 4alpha-hydroxymethyl-5alpha-cholesta-8,24-dien-3beta-ol + NAD(P)+ + H2O
Compartment: cytosol
Followed by: step 5

Step 5. 4alpha-hydroxymethyl-5alpha-cholesta-8,24-dien-3beta-ol+NAD(P)H+O2->4alpha-formyl-5alpha-cholesta-8,24-dien-3beta-ol+NAD(P)++H2O
Inputs: 4alpha-hydroxymethyl-5alpha-cholesta-8,24-dien-3beta-ol + NAD(P)H + O2
Outputs: 4alpha-formyl-5alpha-cholesta-8,24-dien-3beta-ol + NAD(P)+ + 2 H2O
Compartment: cytosol
Followed by: step 6

Step 6. 4alpha-formyl-5alpha-cholesta-8,24-dien-3beta-ol+NAD(P)H+O2->4alpha-carboxy-5alpha-cholesta-8,24-dien-3beta-ol+NAD(P)++H2O
Inputs: 4alpha-formyl-5alpha-cholesta-8,24-dien-3beta-ol + NAD(P)H + O2
Outputs: 4alpha-carboxy-5alpha-cholesta-8,24-dien-3beta-ol + NAD(P)+ + H2O
Compartment: cytosol

Step 7. Farnesyl-diphosphate farnesyltransferase
Inputs: FAPP
Outputs: PPi + PSQPP
Compartment: cytosol
Catalyst: A0A1R3GRE0, obsolete farnesyl-diphosphate farnesyltransferase activity (EC 2.5.1.21)
Where:
  FAPP = 2-trans,6-trans-farnesyl diphosphate(3-)
  PSQPP = presqualene diphosphate
Followed by: step 8

Step 8. presqualene diphosphate+NAD(P)H->squalene+NAD(P)++diphosphate
Inputs: PSQPP + NAD(P)H
Outputs: SQNE + NAD(P)+ + PPi
Compartment: cytosol
Catalyst: A0A1R3GRE0, obsolete farnesyl-diphosphate farnesyltransferase activity (EC 2.5.1.21)
Where:
  SQNE = squalene

Step 9. zymosterol->5alpha-cholesta-7,24-dien-3beta-ol
Inputs: ZSOL
Outputs: 5alpha-cholesta-7,24-dien-3beta-ol
Compartment: cytosol
Catalyst: A0A1R3KMT0, cholestenol delta-isomerase activity (EC 5.3.3.5)
Where:
  ZSOL = zymosterol

Participating genes (3): A0A1R3GRE0, A0A1R3J8H5, A0A1R3KMT0

Pathway: Cholesterol biosynthesis III (via desmosterol)
Plant Reactome R-COL-1119439; GO: obsolete cholesterol biosynthetic process via desmosterol (GO:0033489)

Parent pathway: Fatty acid and lipid metabolism